A KEGG organism pathway
Organism: Corynebacterium aurimucosum (Prokaryotes > Bacteria > Actinomycetota > Corynebacterium)
The steps and any description are KEGG's general ones. This genome's genes are matched to them by orthology.

## Genes
ssb4 (cauri_1951): Single-stranded DNA-binding protein [K03111]
ssb2 (cauri_2008): Single-stranded DNA-binding protein [K03111]
ssb3 (cauri_2052): Single-stranded DNA-binding protein [K03111]
ssb1 (cauri_2439): Single-stranded DNA-binding protein [K03111]
recF (cauri_0003): DNA replication and repair protein [K03629]
recO (cauri_1803): DNA repair protein [K03584]
recR (cauri_0176): recombination protein [K06187]
recA (cauri_1500): recombinase A [K03553]
polA (cauri_1376): DNA polymerase I [K02335; EC 2.7.7.7]
ruvA (cauri_1418): holliday junction DNA helicase [K03550]
ruvB (cauri_1417): holliday junction DNA helicase [K03551; EC 5.6.2.4]
ruvC (cauri_1419): crossover junction endodeoxyribonuclease [K01159; EC 3.1.21.10]
cauri_0247: putative DNA-binding protein [K03655; EC 5.6.2.4]
recG (cauri_1165): ATP-dependent DNA helicase [K03655; EC 5.6.2.4]
cauri_1858: putative DNA-binding protein [K03655; EC 5.6.2.4]
cauri_2479: hypothetical protein [K03655; EC 5.6.2.4]
dnaE1 (cauri_1644): DNA polymerase III, alpha subunit [K02337; EC 2.7.7.7]
dnaN (cauri_0002): DNA polymerase III, beta subunit [K02338; EC 2.7.7.7]
dnaX (cauri_0174): DNA polymerase III, gamma and tau subunit [K02343; EC 2.7.7.7]
holA (cauri_1849): DNA polymerase III, delta subunit [K02340; EC 2.7.7.7]
holB (cauri_0233): DNA polymerase III, delta' subunit [K02341; EC 2.7.7.7]
dnaQ1 (cauri_0180): DNA polymerase III, epsilon subunit [K02342; EC 2.7.7.7]
dnaQ2 (cauri_1105): DNA polymerase III, epsilon subunit [K02342; EC 2.7.7.7]
dnaQ3 (cauri_1138): DNA polymerase III, epsilon subunit [K02342; EC 2.7.7.7]
cauri_1631: hypothetical protein [K02342; EC 2.7.7.7]
priA (cauri_1186): primosomal protein N' [K04066; EC 5.6.2.4]

The pathway described above: Homologous recombination - Corynebacterium aurimucosum
KEGG pathway car03440
Class: Genetic Information Processing > Replication and repair
